EMBL GEMs Salipiger mucosus DSM 16094: Citric Acid Cycle
Organism: Salipiger mucosus DSM 16094
10 reactions and 11 genes.
The model file names no subsystems; reactions are grouped by the subsystem or pathway that their identifiers have in BiGG, VMH, KEGG or MetaCyc, so a group may be only a fragment of its pathway.

1. Oxoglutarate dehydrogenase (dihydrolipoamide S-succinyltransferase) (AKGDb), EC 2.3.1.61
   CoA + S Succinyldihydrolipoamide -> Succinyl-CoA + Dihydrolipoamide  (cytosol)
   Genes: WP_020038865.1

2. Succinyl-CoA synthetase (ADP-forming) (SUCOAS), EC 6.2.1.5
   ATP + CoA + Succinate <-> ADP + Phosphate + Succinyl-CoA  (cytosol)
   Genes: WP_020038867.1 and WP_020038868.1

3. Fumarase (FUM), EC 4.2.1.2
   Fumarate + H2O <-> L-Malate  (cytosol)
   Genes: WP_020043372.1

4. Malate dehydrogenase (MDH), EC 1.1.1.37
   L-Malate + NAD+ <-> H+ + NADH + Oxaloacetate  (cytosol)
   Genes: WP_020038451.1 or WP_020038869.1 or WP_020039882.1

5. Citrate synthase (CS), EC 2.3.3.3
   Acetyl-CoA + H2O + Oxaloacetate -> Citrate + CoA + H+  (cytosol)
   Genes: WP_020041453.1

6. Aconitase (ACONT), EC 4.2.1.3
   Citrate <-> Isocitrate  (cytosol)
   Genes: WP_020041921.1

7. Aconitase (half-reaction B, Isocitrate hydro-lyase) (ACONTb), EC 4.2.1.3
   Cis-Aconitate + H2O <-> Isocitrate  (cytosol)
   Genes: WP_020041921.1

8. Isocitrate dehydrogenase (NADP) (ICDHyr), EC 1.1.1.42
   Isocitrate + NADP+ <-> 2-Oxoglutarate + CO2 + NADPH  (cytosol)
   Genes: WP_020039236.1

9. Aconitase (half-reaction A, Citrate hydro-lyase) (ACONTa), EC 4.2.1.3
   Citrate <-> Cis-Aconitate + H2O  (cytosol)
   Genes: WP_020041921.1

10. Succinate dehydrogenase (SUCD1), EC 1.3.5.1
   FADH2 + Fumarate -> FAD + Succinate  (cytosol)
   Genes: WP_020042021.1

Genes: WP_020041921.1, WP_020038865.1, WP_020041453.1, WP_020043372.1, WP_020039236.1, WP_020038451.1, WP_020038869.1, WP_020039882.1, WP_020042021.1, WP_020038867.1, WP_020038868.1